5-phospho-alpha-D-ribose 1-diphosphate biosynthesis in Streptomyces morookaense

Class: Metabolic intermediate biosynthesis. Proteins placed by automatic annotation (unreviewed entries).

Sub-pathway: 5-phospho-alpha-D-ribose 1-diphosphate from D-ribose 5-phosphate (route I)
Step 1 of 1: ribose-phosphate diphosphokinase (EC 2.7.6.1). Genes: prs (HG542_15760, A0A7Y7B4Y0)
  D-ribose 5-phosphate + ATP = 5-phospho-alpha-D-ribose 1-diphosphate + AMP + H(+) [RHEA:15609]
